# Coenzyme metabolism > iron-sulfur cluster assembly machinery > plastidial SUF system > assembly phase > SUF-SE sulfur transfer complex > cysteine desulfurase component NFS2

Organism: Solanum lycopersicum
Source: MapMan bin assignment (PLAZA 5.0)

Genes assigned to this bin (1):
- LOC101250891 (cysteine desulfurase 1, chloroplastic)

Identifier: 7.11.1.1.2.1
Parent bin: Coenzyme metabolism > iron-sulfur cluster assembly machinery > plastidial SUF system > assembly phase > SUF-SE sulfur transfer complex
